UMP biosynthesis via salvage pathway in Schizosaccharomyces japonicus yFS275

Class: Pyrimidine metabolism. Proteins placed by automatic annotation (unreviewed entries).

Sub-pathway: UMP from uridine
Step 1 of 1: uridine/cytidine kinase (EC 2.7.1.48). Genes: urk1 (SJAG_03708, B6K4Z3)
  cytidine + ATP = CMP + ADP + H(+) [RHEA:24674]
  uridine + ATP = UMP + ADP + H(+) [RHEA:16825]
